# Nucleotide metabolism > purines > extracellular ATP > nucleoside hydrolase (NSH3)

Organism: Petunia axillaris
Source: MapMan bin assignment (PLAZA 5.0)

Genes assigned to this bin (3):
- Peaxi162Scf00095g00131
- Peaxi162Scf00095g00133
- Peaxi162Scf00095g00217

Identifier: 6.1.6.4
Parent bin: Nucleotide metabolism > purines > extracellular ATP
